A KEGG organism pathway
Organism: Pseudomonas qingdaonensis (Prokaryotes > Bacteria > other Gammaproteobacteria > Pseudomonas)
Derived from the reference map by orthology, which does not show that the pathway is active here.
Only part of this genome's gene assignments is listed here.

Reactions:
* 1D-myo-Inositol 3-phosphate => myo-Inositol. 1D-myo-Inositol 3-phosphate + H2O <=> myo-Inositol + Orthophosphate (R01187, EC 3.1.3.25). Catalysed by myo-inositol-1(or 4)-monophosphatase: KH389_04635.
* Inositol 1-phosphate => myo-Inositol. Inositol 1-phosphate + H2O <=> myo-Inositol + Orthophosphate (R01185, EC 3.1.3.25). Catalysed by myo-inositol-1(or 4)-monophosphatase: KH389_04635.
* 3-Oxopropanoate => Acetyl-CoA. 3-Oxopropanoate + CoA + NAD+ <=> Acetyl-CoA + CO2 + NADH + H+ (R00705, EC 1.2.1.18, 1.2.1.27). Catalysed by malonate-semialdehyde dehydrogenase (acetylating) / methylmalonate-semialdehyde dehydrogenase: KH389_03185, KH389_03250.
* 3-Oxopropanoate => Acetyl-CoA. 3-Oxopropanoate + CoA + NADP+ <=> Acetyl-CoA + CO2 + NADPH + H+ (R00706, EC 1.2.1.18). Catalysed by malonate-semialdehyde dehydrogenase (acetylating) / methylmalonate-semialdehyde dehydrogenase: KH389_03185, KH389_03250.
* Glycerone phosphate => D-Glyceraldehyde 3-phosphate. D-Glyceraldehyde 3-phosphate <=> Glycerone phosphate (R01015, EC 5.3.1.1). Catalysed by triosephosphate isomerase (TIM): tpiA (KH389_23170).
* myo-Inositol 4-phosphate => myo-Inositol. myo-Inositol 4-phosphate + H2O <=> myo-Inositol + Orthophosphate (R01186, EC 3.1.3.25). Catalysed by myo-inositol-1(or 4)-monophosphatase: KH389_04635.

The pathway described above: Inositol phosphate metabolism - Pseudomonas qingdaonensis
KEGG pathway pqi00562
Class: Metabolism > Carbohydrate metabolism
